# Multi-process regulation > phosphatidylinositol and inositol phosphate system > biosynthesis > lyso-phosphatidylinositol acyltransferase (LPIAT)

Organism: Carica papaya
Source: MapMan bin assignment (PLAZA 5.0)

Genes assigned to this bin (1):
- Cpa.g.sc48.96

Identifier: 27.5.1.2
Parent bin: Multi-process regulation > phosphatidylinositol and inositol phosphate system > biosynthesis
